2754694.3 (emmamglass/ProbioticsAndWomensHealth): Benzoate degradation
Organism: Chryseobacterium manosquense
9 reactions and 11 genes.
The model file names no subsystems; reactions are grouped by the subsystem or pathway that their identifiers have in BiGG, VMH, KEGG or MetaCyc, so a group may be only a fragment of its pathway.
The model names genes by KEGG entries, such as paej:H70737_19345. These are probably homologs, not this organism's own genes.

1. 2-Hydroxy-4-oxobutane-1,2,4-tricarboxylate 2,3-hydro-lyase, EC 4.2.1.83
   4-Carboxy-4-hydroxy-2-oxoadipate <=> 4-Oxalomesaconate + H2O  (cytosol)
   Genes: paej:H70737_19345

2. (S)-3-Hydroxybutanoyl-CoA:NADP+ oxidoreductase, EC 1.1.1.157
   NADPH + H+ + Acetoacetyl-CoA <=> (S)-3-Hydroxybutyryl-CoA + NADP  (cytosol)
   Genes: cnr:EB819_03600 or mos:AXE82_04700 or chrz:CO230_09885

3. 3-hydroxypimeloyl-CoA:NAD+ oxidoreductase, EC 1.1.1.259
   3-Hydroxypimelyl-CoA + NAD <=> 3-Ketopimelyl-CoA + NADH + H+  (cytosol)
   Genes: cnr:EB819_04940

4. dicarboxylate 3oxoacyl-coa thiolase (c7:0), EC 2.3.1.-
   CoA + 3-Ketopimelyl-CoA <=> Acetyl-CoA + Glutaryl-CoA  (cytosol)
   Genes: chrs:EAG08_00010 or ctak:4412677_00788

5. 4-Carboxymuconolactone carboxy-lyase, EC 4.1.1.44
   4-Carboxymuconolactone + H+ => CO2 + 3-oxoadipate-enol-lactone  (cytosol)
   Genes: sphz:E3D81_04340

6. 4-Carboxymethylbut-3-en-4-olide enol-lactonohydrolase, EC 3.1.1.24
   3-oxoadipate-enol-lactone + H2O <=> 3-Oxoadipate + H+  (cytosol)
   Genes: bbh:BN112_0309

7. Catechol:oxygen 2,3-oxidoreductase(decyclizing), EC 1.13.11.2
   O2 + Catechol => 2-Hydroxymuconic semialdehyde + H+  (cytosol)
   Genes: sdj:NCTC13534_00262

8. 2-Hydroxymuconate-Semialdehyde Formylhydrolase, EC 3.7.1.9
   2-Hydroxymuconic semialdehyde + H2O => Formate + H+ + Oxopent-4-enoate  (cytosol)
   Genes: pat:Patl_0074

9. 2,3-dihydroxybenzenesulfonate 2,3-dioxygenase, EC 1.13.11.2
   3-Sulfocatechol + H2O + O2 => 2-Hydroxymuconate + 2 H+ + Sulfite  (cytosol)
   Genes: sdj:NCTC13534_00262

Genes: paej:H70737_19345, pat:Patl_0074, cnr:EB819_03600, mos:AXE82_04700, chrz:CO230_09885, cnr:EB819_04940, bbh:BN112_0309, chrs:EAG08_00010, ctak:4412677_00788, sphz:E3D81_04340, sdj:NCTC13534_00262